Pyrimidine metabolism - Flavobacterium sp. GSB-24
KEGG pathway flf00240
Organism: Flavobacterium sp. GSB-24 (Prokaryotes > Bacteria > Bacteroidota > Flavobacterium)
Derived from the reference map by orthology, which does not show that the pathway is active here.
Only part of this genome's gene assignments is listed here.
Class: Metabolism > Nucleotide metabolism

## Pyrimidine ribonucleotide biosynthesis, UMP => UDP/UTP,CDP/CTP (module M00052, complete in this genome)
1. UMP <=> UDP. ATP + UMP <=> ADP + UDP (R00158, EC 2.7.4.22). Catalysed by uridylate kinase: pyrH (FLGSB24_05300).
2. UDP <=> UTP. ATP + UDP <=> ADP + UTP (R00156, EC 2.7.4.6). Catalysed by nucleoside-diphosphate kinase: ndk (FLGSB24_43010).
3. UTP => CTP. ATP + UTP + Ammonia <=> ADP + Orthophosphate + CTP (R00571, EC 6.3.4.2). Catalysed by CTP synthase: pyrG (FLGSB24_22210). Alternatively: ATP + UTP + L-Glutamine + H2O <=> ADP + Orthophosphate + CTP + L-Glutamate (R00573, EC 6.3.4.2). Catalysed by CTP synthase: pyrG.
4. CTP <=> CDP. ATP + CDP <=> ADP + CTP (R00570, EC 2.7.4.6). Catalysed by nucleoside-diphosphate kinase: ndk.

## De novo pyrimidine biosynthesis, glutamine (+ PRPP) => UMP (module M00051, partly present)
1. L-Glutamine => Carbamoyl phosphate. 2 ATP + L-Glutamine + HCO3- + H2O <=> 2 ADP + Orthophosphate + L-Glutamate + Carbamoyl phosphate (R00575, EC 6.3.5.5). Catalysed by carbamoyl-phosphate synthase large subunit: carB (FLGSB24_00910); carbamoyl-phosphate synthase small subunit: carA (FLGSB24_03490).
2. Carbamoyl phosphate => N-Carbamoyl-L-aspartate. Carbamoyl phosphate + L-Aspartate <=> Orthophosphate + N-Carbamoyl-L-aspartate (R01397, EC 2.1.3.2). Catalysed by aspartate carbamoyltransferase catalytic subunit: pyrB (FLGSB24_38720).
3. N-Carbamoyl-L-aspartate <=> (S)-Dihydroorotate. (S)-Dihydroorotate + H2O <=> N-Carbamoyl-L-aspartate (R01993, EC 3.5.2.3). Catalysed by dihydroorotase: pyrC1 (FLGSB24_05110), pyrC2 (FLGSB24_22740).
4. (S)-Dihydroorotate <=> Orotate. (S)-Dihydroorotate + Quinone <=> Orotate + Hydroquinone (R01868, EC 1.3.5.2). Catalysed by dihydroorotate dehydrogenase: pyrD (FLGSB24_20710).
5. Orotate + 5-Phospho-alpha-D-ribose 1-diphosphate <=> Orotidine 5'-phosphate. Orotidine 5'-phosphate + Diphosphate <=> Orotate + 5-Phospho-alpha-D-ribose 1-diphosphate (R01870, EC 2.4.2.10). Catalysed by orotate phosphoribosyltransferase: pyrE (FLGSB24_24240).
6. Orotidine 5'-phosphate => UMP. Orotidine 5'-phosphate <=> UMP + CO2 (R00965, EC 4.1.1.23). Catalysed by orotidine-5'-phosphate decarboxylase: pyrF (FLGSB24_21550).

## Pyrimidine deoxyribonucleotide biosynthesis, UDP => dTTP (module M00938, partly present)
1. UDP => dUDP. Reaction R02018.
2. dUDP <=> dUTP. ATP + dUDP <=> ADP + dUTP (R02331, EC 2.7.4.6). Catalysed by nucleoside-diphosphate kinase: ndk.
3. dUTP => dUMP. dUTP + H2O <=> dUMP + Diphosphate (R02100, EC 3.6.1.23). Catalysed by dUTP diphosphatase: dut (FLGSB24_09330).
4. dUMP => dTMP. dUMP + 5,10-Methylenetetrahydrofolate <=> Dihydrofolate + dTMP (R02101, EC 2.1.1.45). Catalysed by thymidylate synthase: thyA (FLGSB24_13230).
5. dTMP => dTDP. Reaction R02094.
6. dTDP <=> dTTP. ATP + dTDP <=> ADP + dTTP (R02093, EC 2.7.4.6). Catalysed by nucleoside-diphosphate kinase: ndk.

## Further reactions
  Uracil => UMP. UMP + Diphosphate <=> Uracil + 5-Phospho-alpha-D-ribose 1-diphosphate (R00966, EC 2.4.2.9). Catalysed by uracil phosphoribosyltransferase: upp (FLGSB24_09140); pyrimidine operon attenuation protein / uracil phosphoribosyltransferase: pyrR2 (FLGSB24_00460), pyrR1 (FLGSB24_38730).
  UMP => Uridine. UMP + H2O <=> Uridine + Orthophosphate (R00963, EC 3.1.3.5). Catalysed by 5'-nucleotidase: FLGSB24_26220; 5'/3'-nucleotidase: surE (FLGSB24_12860).
  Uridine => UMP. ATP + Uridine <=> ADP + UMP (R00964, EC 2.7.1.48). Catalysed by uridine kinase: udk (FLGSB24_00070).
  Uridine => UMP. UTP + Uridine <=> UDP + UMP (R00967). Catalysed by uridine kinase: udk.
  Uridine => UMP. GTP + Uridine <=> GDP + UMP (R00968, EC 2.7.1.48). Catalysed by uridine kinase: udk.
  Uridine => UMP. ITP + Uridine <=> IDP + UMP (R00970). Catalysed by uridine kinase: udk.
  Uridine <=> Uracil. Uridine + Orthophosphate <=> Uracil + alpha-D-Ribose 1-phosphate (R01876, EC 2.4.2.3). Catalysed by uridine phosphorylase: udp (FLGSB24_31870).
  Uridine => UMP. dGTP + Uridine <=> dGDP + UMP (R01880). Catalysed by uridine kinase: udk.
  Uridine => UMP. dTTP + Uridine <=> dTDP + UMP (R02097). Catalysed by uridine kinase: udk.
  Uridine => UMP. dCTP + Uridine <=> dCDP + UMP (R02327). Catalysed by uridine kinase: udk.
  Uridine => UMP. dUTP + Uridine <=> dUDP + UMP (R02332). Catalysed by uridine kinase: udk.
  dUMP => Deoxyuridine. dUMP + H2O <=> Deoxyuridine + Orthophosphate (R02102, EC 3.1.3.5). Catalysed by 5'-nucleotidase: FLGSB24_26220; 5'/3'-nucleotidase: surE.
  Deoxyuridine => dUMP. ATP + Deoxyuridine <=> ADP + dUMP (R02099, EC 2.7.1.21). Catalysed by thymidine kinase: tdk (FLGSB24_05420).
  Deoxyuridine <=> Uracil. Deoxyuridine + Orthophosphate <=> Uracil + 2-Deoxy-D-ribose 1-phosphate (R02484, EC 2.4.2.3). Catalysed by uridine phosphorylase: udp.
  dTMP => Thymidine. dTMP + H2O <=> Thymidine + Orthophosphate (R01569, EC 3.1.3.5). Catalysed by 5'-nucleotidase: FLGSB24_26220; 5'/3'-nucleotidase: surE.
  Thymidine => dTMP. ATP + Thymidine <=> ADP + dTMP (R01567, EC 2.7.1.21). Catalysed by thymidine kinase: tdk.
  Cytidine => CMP. ATP + Cytidine <=> ADP + CMP (R00513, EC 2.7.1.48). Catalysed by uridine kinase: udk.
  CMP => Cytidine. CMP + H2O <=> Cytidine + Orthophosphate (R00511, EC 3.1.3.5). Catalysed by 5'-nucleotidase: FLGSB24_26220; 5'/3'-nucleotidase: surE.
  Cytidine => CMP. UTP + Cytidine <=> UDP + CMP (R00516). Catalysed by uridine kinase: udk.
  CMP <=> CDP. ATP + CMP <=> ADP + CDP (R00512, EC 2.7.4.25). Catalysed by CMP/dCMP kinase: cmk (FLGSB24_32890).
  dCDP <=> dCTP. ATP + dCDP <=> ADP + dCTP (R02326, EC 2.7.4.6). Catalysed by nucleoside-diphosphate kinase: ndk.
  dCMP => Deoxycytidine. dCMP + H2O <=> Deoxycytidine + Orthophosphate (R01664, EC 3.1.3.5). Catalysed by 5'-nucleotidase: FLGSB24_26220; 5'/3'-nucleotidase: surE.
  dCMP <=> dCDP. ATP + dCMP <=> ADP + dCDP (R01665, EC 2.7.4.25). Catalysed by CMP/dCMP kinase: cmk.
  2'-Deoxy-5-hydroxymethylcytidine-5'-diphosphate => 2'-Deoxy-5-hydroxymethylcytidine-5'-triphosphate. 2'-Deoxy-5-hydroxymethylcytidine-5'-diphosphate + ATP <=> 2'-Deoxy-5-hydroxymethylcytidine-5'-triphosphate + ADP (R00139, EC 2.7.4.6). Catalysed by nucleoside-diphosphate kinase: ndk.
  Deoxycytidine => Deoxyuridine. Deoxycytidine + H2O <=> Deoxyuridine + Ammonia (R02485, EC 3.5.4.5). Catalysed by cytidine deaminase: cdd (FLGSB24_13980).
  Cytidine => CMP. GTP + Cytidine <=> GDP + CMP (R00517, EC 2.7.1.48). Catalysed by uridine kinase: udk.
  Cytidine => CMP. dATP + Cytidine <=> dADP + CMP (R01548). Catalysed by uridine kinase: udk.
  Cytidine => Uridine. Cytidine + H2O <=> Uridine + Ammonia (R01878, EC 3.5.4.5). Catalysed by cytidine deaminase: cdd.
  Cytidine => CMP. dGTP + Cytidine <=> dGDP + CMP (R02091). Catalysed by uridine kinase: udk.
  Cytidine => CMP. dCTP + Cytidine <=> dCDP + CMP (R02371). Catalysed by uridine kinase: udk.
  Cytidine => CMP. dUTP + Cytidine <=> dUDP + CMP (R02372). Catalysed by uridine kinase: udk.
  3'-UMP => Uridine. 3'-UMP + H2O <=> Uridine + Orthophosphate (R01877, EC 3.1.3.6). Catalysed by 5'/3'-nucleotidase: surE.
  3'-CMP => Cytidine. 3'-CMP + H2O <=> Cytidine + Orthophosphate (R02370, EC 3.1.3.6). Catalysed by 5'/3'-nucleotidase: surE.

## Modules complete in this genome
  Pyrimidine ribonucleotide biosynthesis, UMP => UDP/UTP,CDP/CTP (M00052)
